Organism: Avicennia marina
Source: MapMan bin assignment (PLAZA 5.0)

Genes assigned to this bin (6):
MSTRG.1008, MSTRG.13127, MSTRG.16007, MSTRG.24523, MSTRG.24899, MSTRG.7184

MapMan bin: Cellular respiration > glycolysis > cytosolic glycolysis > phosphofructokinase activities > pyrophosphate-dependent phosphofructokinase
Identifier: 2.1.1.1.2
Parent bin: Cellular respiration > glycolysis > cytosolic glycolysis > phosphofructokinase activities
